EMBL GEMs Hymenobacter psychrophilus CGMCC 1 8975: Fatty acid synthesis
Organism: Hymenobacter psychrophilus CGMCC 1 8975
4 reactions and 2 genes.
The model file names no subsystems; reactions are grouped by the subsystem or pathway that their identifiers have in BiGG, VMH, KEGG or MetaCyc, so a group may be only a fragment of its pathway.

1. Fatty acid biosynthesis (n-C20:0) (FASC200ACP)
   3 H+ + Malonyl-[acyl-carrier protein] + 2 NADPH + Octadecanoyl-ACP (n-C18:0ACP) -> Acyl carrier protein + CO2 + H2O + 2 NADP+ + Eicosanoyl-ACP (n-C20:0)  (cytosol)

2. B-ketoacyl synthetase (octadecanoate) (KAS13), EC 2.3.1.41
   Acetyl-CoA + 23 H+ + 8 Malonyl-CoA + 16 NADPH -> 8 CO2 + 9 CoA + 7 H2O + 16 NADP+ + Octadecanoate (n-C18:0)  (cytosol)
   Genes: WP_092738725.1 and WP_092740253.1

3. B-ketoacyl synthetase (n-C18:1) (KAS17)
   Acetyl-CoA + 22 H+ + 8 Malonyl-CoA + 15 NADPH -> 8 CO2 + 9 CoA + 7 H2O + 15 NADP+ + Octadecenoate (n-C18:1)  (cytosol)
   Genes: WP_092738725.1 and WP_092740253.1

4. B-ketoacyl synthetase (n-C16:1) (KAS7)
   Acetyl-CoA + 19 H+ + 7 Malonyl-CoA + 13 NADPH -> 7 CO2 + 8 CoA + 6 H2O + Hexadecenoate (n-C16:1) + 13 NADP+  (cytosol)
   Genes: WP_092738725.1 and WP_092740253.1

Genes: WP_092738725.1, WP_092740253.1